Type VI secretion system in Saccharothrix espanaensis DSM 44229

Genome GCF_000328705.1 (Actinomycetota); 2 of 25 orthologous groups present.

- TssI, Type VI secretion system spike component VgrG/TssI (COG3501): BN6_RS25130 (WP_015102573.1, 555 aa), BN6_RS31395 (WP_015103869.1, 604 aa)
- PAAR, Type VI secretion system tip component, contains N-terminal Pro-Ala-Ala-Arg (PAAR) domain (COG4104): BN6_RS25125 (WP_015102572.1, 105 aa), BN6_RS31390 (WP_015103868.1, 93 aa)
Not found in this genome: TssA (COG3515), TssB (COG3516), TssC (COG3517), TssD (COG3157), TssE (COG3518), TssF (COG3519), TssG (COG3520), TssJ (COG3521), TssK (COG3522), TssL (COG3455), TssM (COG3523), TssN (COG6047), TssO (COG6048), Fha1 (COG3456), TagF (COG3913), TagJ (COG4455), TagO (COG6040), Tai4 (COG6045), Tsi6 (COG6042), Tsi6 (COG6043), TsiV (COG6046), Tae4 (COG6044), VasL (COG6041)
